pyrimidine deoxyribonucleotide phosphorylation

Organism: Zea mays Tzi8
Source: MaizeGDB_E2P2_Tzi8 E2P2 pathway table (computationally predicted pathway/genome database)

Reaction steps:
1. ATP + dCMP => ADP + dCDP (EC 2.7.4.25, 2.7.4.14, 2.7.4.13; RXN-7913)
   enzyme: (d)CMP kinase, encoded by Zm00042ab267640
2. ATP + dCDP => ADP + dCTP (EC 2.7.4.6; DCDPKIN-RXN)
   enzyme: nucleoside-diphosphate kinase, encoded by Zm00042ab024050, Zm00042ab171260, Zm00042ab189670, Zm00042ab311280, Zm00042ab361350, Zm00042ab429660, Zm00042ab434800
3. ATP + dTMP => ADP + dTDP (EC 2.7.4.12, 2.7.4.13, 2.7.4.9; DTMPKI-RXN)
   no enzyme is linked to this step in the database
4. ATP + dTDP => ADP + dTTP (EC 2.7.4.6; DTDPKIN-RXN)
   enzyme: nucleoside-diphosphate kinase, encoded by Zm00042ab024050, Zm00042ab171260, Zm00042ab189670, Zm00042ab311280, Zm00042ab361350, Zm00042ab429660, Zm00042ab434800

Genes (8): Zm00042ab267640, Zm00042ab024050, Zm00042ab171260, Zm00042ab189670, Zm00042ab311280, Zm00042ab361350, Zm00042ab429660, Zm00042ab434800

Identifier: PWY-7197
Pathway class: Metabolic Clusters; Pyrimidine Nucleotide Salvage
Evidence in the reference record: experimental

Summary (from the reference record of this pathway):
General Background Deoxyribonucleotides are synthesised de novo at the diphosphate level through reduction of the 2’-hydroxyl group of the corresponding ribonucleotides (see pyrimidine deoxyribonucleotides de novo biosynthesis I). This reduction is mediated by the key enzyme ribonucleoside-diphosphate reductase. The de novo synthesis of ribonucleotides is very expensive, and organisms have adapted to salvage potential precursors from their environment. Since nucleotides can not be imported into the cell due to the negative charge of the phosphate groups, salvage is limited to free bases and nucleosides. Salvage is very important for many types of organisms and cells. It has been shown that in quiescent or terminally differentiated mammalian cells, resting in the G0 phase, ribonucleotide reductase is not produced due to a block during transcription and the cells rely on salvage for deoxyribonucleotides for DNA repair [PMID 3044582, 1696835]. Similarly, the salvage pathway is the sole provider of deoxyribonucleotides to be used in DNA repair or mitochondrial DNA replication in G1 cells. Studies with the plant Arabidopsis thaliana showed that uracil salvage is necessary for early development [PMID 19563437] and that uridine salvage plays a crucial role in photoassimilate allocation and partioning [PMID 21828290]. The deoxyribonucleosides enter through the cell membrane by facilitated diffusion via a low affinity, high capacity, non-concentrative nucleoside carrier protein with a wide specificity, possessed by almost all animal cells [PMID 3048401]. The next step in the salvage pathway is the phosphorylation of the nucleosides to monophosphates. Once phosphorylation occurs, the nucleotides are trapped intracellularly due to their negative charge. About This Pathway As shown in the pathway pyrimidine deoxyribonucleosides salvage, the deoxyribonucleosides are imported into the cell and phosphorylated by deoxyribonucleoside kinases at the 5' position. The monophosphates are then phosphorylated further to form the triphosphates that are required for DNA synthesis, as described in this pathway. dTMP is phosphorylated to the diphosphate form by a specific dTMP kinase (EC 2.7.4.9), while dCMP is phosphorylated in eukaryotes by the bifunctional UMP/CMP kinase (EC 2.7.4.14) and in prokaryotes by a dedicated (d)CMP kinase (EC 2.7.4.25). Both diphosphates, dUDP and dCDP, are phosphorylated to the triphosphate forms by the broad-substrate range nucleoside-diphosphate kinase (EC 2.7.4.6).
